Biotin metabolism in Clostridium beijerinckii G117
Subsystem of AGORA2 Clostridium beijerinckii G117, a genome-scale metabolic model of Clostridium beijerinckii G117, version 2.01. It holds 9 reactions and 7 genes.

1. 8-amino-7-oxononanoate synthase, EC 2.3.1.47
   L-alanine + proton + Pimeloyl-CoA <=> 8-Amino-7-oxononanoate + Carbon dioxide + Coenzyme A  (cytosol)

2. adenosylmethionine-8-amino-7-oxononanoate transaminase, EC 2.6.1.62
   8-Amino-7-oxononanoate + S-Adenosyl-L-methionine <=> S-Adenosyl-4-methylthio-2-oxobutanoate + 7,8-Diaminononanoate  (cytosol)
   Genes: 1200349.3.3378.peg

3. Biotin-amide amidohydrolase
   Biotin amide + Water <=> Biotin + Ammonium  (cytosol)
   Genes: A599_RS0124710

4. Biotin-[Acetyl Coenzyme A-Carboxylase] Ligase, EC 6.2.1.11, 6.3.4.10, 6.3.4.11, 6.3.4.15, 6.3.4.9
   ATP + Biotin + proton => Biotinyl-5-AMP + Diphosphate  (cytosol)
   Genes: A599_RS0111545

5. biotin-[acetyl-CoA-carboxylase] ligase, irreversible, EC 6.2.1.11, 6.3.4.9, 6.3.4.10, 6.3.4.11, 6.3.4.15
   Biotinyl-5-AMP + Diphosphate => ATP + Biotin + proton  (cytosol)
   Genes: A599_RS0111545

6. Holocarboxylase Synthestase (Biotin Protein Ligase)
   Apocarboxylase (Lys residue) + Biotinyl-5-AMP => AMP + Holocarboxylase (biotin covalent bound to Lys residue of apoC) + proton  (cytosol)
   Genes: A599_RS0111545

7. biotin-carboxyl-carrier-protein:carbon-dioxide ligase (ADP-forming)
   Holocarboxylase (biotin covalent bound to Lys residue of apoC) + ATP + Bicarbonate => ADP + Carboxybiotin-carboxyl-carrier protein + proton + hydrogenphosphate  (cytosol)
   Genes: unknown gene and A599_RS0123830 and A599_RS0112875 and A599_RS0112885

8. Biotinidase (Biotin), EC 3.5.1.12
   Biocytin + Water => Biotin + L-lysine  (cytosol)
   Genes: A599_RS0124710

9. Biotin synthase, EC 2.8.1.6
   S-Adenosyl-L-methionine + Dethiobiotin + Sulfur => Biotin + 5-Deoxyadenosine + proton + L-methionine  (cytosol)
   Genes: 1200349.3.3401.peg

Genes: 1200349.3.3378.peg, A599_RS0124710, A599_RS0111545, A599_RS0123830, A599_RS0112875, A599_RS0112885, 1200349.3.3401.peg